A KEGG organism pathway
Organism: Streptomyces genisteinicus (Prokaryotes > Bacteria > Actinomycetota > Streptomyces)
The steps and any description are KEGG's general ones. This genome's genes are matched to them by orthology.

[Reaction sequence 1 (genes listed for only part of it)]
(1) GTP => 2,5-Diamino-6-(5-phospho-D-ribosylamino)pyrimidin-4(3H)-one. GTP + 4 H2O <=> Formate + 2,5-Diamino-6-(5-phospho-D-ribosylamino)pyrimidin-4(3H)-one + 2 Orthophosphate (R00425, EC 3.5.4.25). Catalysed by 3,4-dihydroxy 2-butanone 4-phosphate synthase / GTP cyclohydrolase II: IAG43_04575.
(2) 2,5-Diamino-6-(5-phospho-D-ribosylamino)pyrimidin-4(3H)-one => 5-Amino-6-(5'-phosphoribosylamino)uracil. 2,5-Diamino-6-(5-phospho-D-ribosylamino)pyrimidin-4(3H)-one + H2O <=> 5-Amino-6-(5'-phosphoribosylamino)uracil + Ammonia (R03459, EC 3.5.4.26). Catalysed by diaminohydroxyphosphoribosylaminopyrimidine deaminase / 5-amino-6-(5-phosphoribosylamino)uracil reductase: ribD (IAG43_04590).
(3) 5-Amino-6-(5'-phosphoribosylamino)uracil => 5-Amino-6-(5'-phospho-D-ribitylamino)uracil. 5-Amino-6-(5'-phospho-D-ribitylamino)uracil + NADP+ <=> 5-Amino-6-(5'-phosphoribosylamino)uracil + NADPH + H+ (R03458, EC 1.1.1.193). Catalysed by diaminohydroxyphosphoribosylaminopyrimidine deaminase / 5-amino-6-(5-phosphoribosylamino)uracil reductase: ribD.
(4) 5-Amino-6-(5'-phospho-D-ribitylamino)uracil => 5-Amino-6-(1-D-ribitylamino)uracil. Reaction R07280. No gene is listed for this step.
(5) New starting compound: D-Ribulose 5-phosphate => L-3,4-Dihydroxybutan-2-one 4-phosphate. D-Ribulose 5-phosphate <=> L-3,4-Dihydroxybutan-2-one 4-phosphate + Formate (R07281, EC 4.1.99.12). Catalysed by 3,4-dihydroxy 2-butanone 4-phosphate synthase / GTP cyclohydrolase II: IAG43_04575.
(6) 5-Amino-6-(1-D-ribitylamino)uracil + L-3,4-Dihydroxybutan-2-one 4-phosphate => 6,7-Dimethyl-8-(D-ribityl)lumazine. 5-Amino-6-(1-D-ribitylamino)uracil + L-3,4-Dihydroxybutan-2-one 4-phosphate <=> 6,7-Dimethyl-8-(D-ribityl)lumazine + 2 H2O + Orthophosphate (R04457, EC 2.5.1.78). Catalysed by 6,7-dimethyl-8-ribityllumazine synthase: IAG43_04570.
(7) 6,7-Dimethyl-8-(D-ribityl)lumazine => Riboflavin. 2 6,7-Dimethyl-8-(D-ribityl)lumazine <=> Riboflavin + 5-Amino-6-(1-D-ribitylamino)uracil (R00066, EC 2.5.1.9). Catalysed by riboflavin synthase: IAG43_04585.
(8) Riboflavin => FMN. ATP + Riboflavin <=> ADP + FMN (R00549, EC 2.7.1.26). Catalysed by riboflavin kinase / FMN adenylyltransferase: IAG43_23520.
(9) FMN => FAD. ATP + FMN <=> Diphosphate + FAD (R00161, EC 2.7.7.2). Catalysed by riboflavin kinase / FMN adenylyltransferase: IAG43_23520.

[Further reactions]
* FMN => Reduced FMN. Reduced FMN + NAD+ <=> FMN + NADH + H+ (R05705, EC 1.5.1.36). Catalysed by 4-hydroxyphenylacetate 3-hydroxylase, reductase component: IAG43_29480.
* Dimethylallyl phosphate + Reduced FMN => Prenylated FMNH2. Dimethylallyl phosphate + Reduced FMN <=> Prenylated FMNH2 + Orthophosphate (R11225, EC 2.5.1.129). Catalysed by flavin prenyltransferase: IAG43_18185.
* FMN => Reduced FMN. Reduced FMN + NADP+ <=> FMN + NADPH + H+ (R05706, EC 1.5.1.38). Catalysed by FMN reductase: IAG43_16330.
* Riboflavin => Reduced riboflavin. Reduced riboflavin + NAD+ <=> Riboflavin + NADH + H+ (R09750, EC 1.5.1.36). Catalysed by 4-hydroxyphenylacetate 3-hydroxylase, reductase component: IAG43_29480.
* FAD => FADH2. FADH2 + NAD+ <=> FAD + NADH + H+ (R09748, EC 1.5.1.36). Catalysed by 4-hydroxyphenylacetate 3-hydroxylase, reductase component: IAG43_29480.

Name of this pathway: Riboflavin metabolism - Streptomyces genisteinicus
KEGG pathway sgj00740
Class: Metabolism > Metabolism of cofactors and vitamins
